A KEGG organism pathway
Organism: Sinorhizobium alkalisoli (Prokaryotes > Bacteria > Alphaproteobacteria > Sinorhizobium)
Genes are placed on KEGG's reference pathway by orthology. The organism may not use every step.

Genes:
  EKH55_4269: Beta-galactosidase [K01190; EC 3.2.1.23]
  EKH55_5262: Beta-hexosaminidase [K12373; EC 3.2.1.52]
  EKH55_1814: Beta-mannosidase [K01192; EC 3.2.1.25]

The pathway described above: Other glycan degradation - Sinorhizobium alkalisoli
KEGG pathway eak00511
Class: Metabolism > Glycan biosynthesis and metabolism
